# miR-451 (seed AACCGUU)

Organism: Bos taurus
Source: TargetScanHuman 8.0
Method: default predictions from seed matches in 3' UTRs; a lower score predicts stronger repression; sites lie in this species' sequence aligned to the human 3' UTR, and genes are matched by the human symbol

Members: bta-miR-451 AAACCGUUACCAUUACUGAGUUU

Cumulative weighted context++ score -0.4 or lower (3):
- OSR1 (odd-skipped related transcription factor 1)
- PSMB8 (proteasome 20S subunit beta 8)
- PMM2 (phosphomannomutase 2)

Score from -0.4 to -0.2 (15):
TTN, TBX1, ATF2, DKFZP779J2370, VAPA, FIGN, S1PR2, MEF2D, YWHAZ, SAMD4B, CDKN2D, GAS2L3, AEBP2, EMSY, TSC1

Score weaker than -0.2, or not scored (10):
- FBXO33 (F-box protein 33)
- GJC1 (gap junction protein gamma 1)
- PRR12 (proline rich 12)
- CAB39 (calcium binding protein 39)
- SZRD1 (SUZ RNA binding domain containing 1)
- VPS18 (VPS18 core subunit of CORVET and HOPS complexes)
- PSMD11 (proteasome 26S subunit, non-ATPase 11)
- GATAD2B (GATA zinc finger domain containing 2B)
- TOMM22 (translocase of outer mitochondrial membrane 22)
- PRICKLE2 (prickle planar cell polarity protein 2)
